UDP-alpha-D-glucuronate biosynthesis in Cyanobium usitatum str. Tous

Class: Nucleotide-sugar biosynthesis. Proteins placed by automatic annotation (unreviewed entries).

Sub-pathway: UDP-alpha-D-glucuronate from UDP-alpha-D-glucose
Step 1 of 1: UDP-glucose 6-dehydrogenase (EC 1.1.1.22). Genes: C7K55_08050 (A0A2P7MUS8)
  UDP-alpha-D-glucose + 2 NAD(+) + H2O = UDP-alpha-D-glucuronate + 2 NADH + 3 H(+) [RHEA:23596]
